Organism: Janibacter indicus YFY001, genome GCF_001889125.1 (Actinomycetota); 4 of 7 orthologous groups of one pathway present.

- Dcd, dCTP deaminase (COG0717; EC 3.5.4.13): ASJ30_RS14075 (WP_072625635.1, 191 aa)
- Dut, dUTP pyrophosphatase (dUTPase) (COG0756; EC 3.6.1.23): ASJ30_RS06875 (WP_094078884.1, 153 aa)
- ThyA, Thymidylate synthase (COG0207; EC 2.1.1.45): ASJ30_RS10235 (WP_072624999.1, 269 aa)
- Tmk, Thymidylate kinase (COG0125; EC 2.7.4.9): ASJ30_RS13045 (WP_072625471.1, 205 aa)
Not found in this genome: NrdD (COG1328), Dut2 (COG4508), ThyX (COG1351)

Pathway or system: Thymidylate biosynthesis.
